Organism: Mus musculus (translated from human by orthology)

Regulation collected from pathway and interaction resources:
Foxp3 (Forkhead box protein P3) regulates transcription of [this gene product] [HTRIdb; PMID 20554955]
Smarca4 (SWI/SNF-related matrix-associated actin-dependent regulator of chromatin subfamily A member 4) regulates transcription of [this gene product] [PAZAR; PMID 19505939]
Binding partners, no direction known: Vcp [HINT, IntAct; PMID 18775313, 29997244]

Target: Ubxn10
Identifier: Q8BG34
Protein name: UBX domain-containing protein 10